Pathway: Selenocompound metabolism - Legionella cardiaca
KEGG pathway lcad00450
Organism: Legionella cardiaca (Prokaryotes > Bacteria > other Gammaproteobacteria > Legionella)
Derived from the reference map by orthology, which does not show that the pathway is active here.
Only part of this genome's gene assignments is listed here.
Class: Metabolism > Metabolism of other amino acids

## Reactions
- L-Selenocysteine => L-Alanine + Hydrogen selenide. L-Selenocysteine + Reduced acceptor <=> Hydrogen selenide + L-Alanine + Acceptor (R03599, EC 4.4.1.16). Catalysed by cysteine desulfurase / selenocysteine lyase: PXX05_09535.
- L-Selenocystathionine => Selenohomocysteine. L-Selenocystathionine + H2O <=> Selenohomocysteine + Ammonia + Pyruvate (R04941, EC 4.4.1.13). Catalysed by cysteine-S-conjugate beta-lyase: PXX05_03960.
- Selenohomocysteine => L-Selenomethionine. Selenohomocysteine + 5-Methyltetrahydropteroyltri-L-glutamate <=> L-Selenomethionine + Tetrahydropteroyltri-L-glutamate (R09365, EC 2.1.1.14). Catalysed by 5-methyltetrahydropteroyltriglutamate--homocysteine methyltransferase: metE (PXX05_14730).
- L-Selenomethionine => Selenomethionyl-tRNA(Met). ATP + L-Selenomethionine + tRNA(Met) <=> AMP + Diphosphate + Selenomethionyl-tRNA(Met) (R04773, EC 6.1.1.10). Catalysed by methionyl-tRNA synthetase: metG (PXX05_12940).
- Selenite => Hydrogen selenide. Hydrogen selenide + 3 NADP+ + 3 H2O <=> Selenite + 3 NADPH + 5 H+ (R03596, EC 1.8.1.9). Catalysed by thioredoxin reductase (NADPH): trxB (PXX05_03100), PXX05_05515.
- Methylselenic acid => Methaneselenol. 2 NADPH + 2 H+ + Methylselenic acid <=> 2 NADP+ + 2 H2O + Methaneselenol (R09372, EC 1.8.1.9). Catalysed by thioredoxin reductase (NADPH): trxB, PXX05_05515.
